Phenylalanine, tyrosine and tryptophan biosynthesis - Eggerthella lenta
KEGG pathway ele00400
Organism: Eggerthella lenta (Prokaryotes > Bacteria > Actinomycetota > Eggerthella)
Genes are placed on KEGG's reference pathway by orthology. The organism may not use every step.
Class: Metabolism > Amino acid metabolism

Shikimate pathway, phosphoenolpyruvate + erythrose-4P => chorismate (module M00022, partly present):
Step 1: Phosphoenolpyruvate + D-Erythrose 4-phosphate => 2-Dehydro-3-deoxy-D-arabino-heptonate 7-phosphate. Phosphoenolpyruvate + D-Erythrose 4-phosphate + H2O <=> 2-Dehydro-3-deoxy-D-arabino-heptonate 7-phosphate + Orthophosphate (R01826, EC 2.5.1.54). Catalysed by 3-deoxy-7-phosphoheptulonate synthase: Elen_0948.
Step 2: 2-Dehydro-3-deoxy-D-arabino-heptonate 7-phosphate => 3-Dehydroquinate. 2-Dehydro-3-deoxy-D-arabino-heptonate 7-phosphate <=> 3-Dehydroquinate + Orthophosphate (R03083, EC 4.2.3.4). Catalysed by 3-dehydroquinate synthase: Elen_2548.
Step 3: 3-Dehydroquinate <=> 3-Dehydroshikimate. 3-Dehydroquinate <=> 3-Dehydroshikimate + H2O (R03084, EC 4.2.1.10). Catalysed by 3-dehydroquinate dehydratase II: Elen_2547.
Step 4: 3-Dehydroshikimate <=> Shikimate. Reaction R02413. No gene is listed for this step.
Step 5: Shikimate => Shikimate 3-phosphate. ATP + Shikimate <=> ADP + Shikimate 3-phosphate (R02412, EC 2.7.1.71). Catalysed by shikimate kinase: Elen_0096, Elen_2549.
Step 6: Shikimate 3-phosphate <=> 5-O-(1-Carboxyvinyl)-3-phosphoshikimate. Phosphoenolpyruvate + Shikimate 3-phosphate <=> Orthophosphate + 5-O-(1-Carboxyvinyl)-3-phosphoshikimate (R03460, EC 2.5.1.19). Catalysed by 3-phosphoshikimate 1-carboxyvinyltransferase: Elen_1332.
Step 7: 5-O-(1-Carboxyvinyl)-3-phosphoshikimate => Chorismate. 5-O-(1-Carboxyvinyl)-3-phosphoshikimate <=> Chorismate + Orthophosphate (R01714, EC 4.2.3.5). Catalysed by chorismate synthase: Elen_2550.

Further reactions:
- Indoleglycerol phosphate <=> L-Tryptophan. L-Serine + Indoleglycerol phosphate <=> L-Tryptophan + D-Glyceraldehyde 3-phosphate + H2O (R02722, EC 4.2.1.20). Catalysed by tryptophan synthase beta chain: Elen_1225.
- Prephenate => Phenylpyruvate. Prephenate <=> Phenylpyruvate + H2O + CO2 (R01373, EC 4.2.1.51). Catalysed by prephenate dehydratase: Elen_1274.
- Phenylpyruvate <=> L-Phenylalanine. L-Phenylalanine + 2-Oxoglutarate <=> Phenylpyruvate + L-Glutamate (R00694, EC 2.6.1.1, 2.6.1.9). Catalysed by histidinol-phosphate aminotransferase: Elen_1080; aspartate aminotransferase: Elen_0186.
- Prephenate <=> 3-(4-Hydroxyphenyl)pyruvate. Prephenate + NAD+ <=> 3-(4-Hydroxyphenyl)pyruvate + CO2 + NADH + H+ (R01728, EC 1.3.1.12). Catalysed by prephenate dehydrogenase: Elen_1331.
- 3-(4-Hydroxyphenyl)pyruvate <=> L-Tyrosine. L-Tyrosine + 2-Oxoglutarate <=> 3-(4-Hydroxyphenyl)pyruvate + L-Glutamate (R00734, EC 2.6.1.1, 2.6.1.9). Catalysed by histidinol-phosphate aminotransferase: Elen_1080; aspartate aminotransferase: Elen_0186.
- L-Arogenate => L-Phenylalanine. L-Arogenate <=> L-Phenylalanine + H2O + CO2 (R00691, EC 4.2.1.51). Catalysed by prephenate dehydratase: Elen_1274.
- Indoleglycerol phosphate <=> Indole. Indoleglycerol phosphate <=> Indole + D-Glyceraldehyde 3-phosphate (R02340, EC 4.2.1.20). Catalysed by tryptophan synthase beta chain: Elen_1225.
- Indole => L-Tryptophan. L-Serine + Indole <=> L-Tryptophan + H2O (R00674, EC 4.2.1.20). Catalysed by tryptophan synthase beta chain: Elen_1225.
- D-Fructose 1,6-bisphosphate => 6-Deoxy-5-ketofructose 1-phosphate. Methylglyoxal + D-Fructose 1,6-bisphosphate <=> D-Glyceraldehyde 3-phosphate + 6-Deoxy-5-ketofructose 1-phosphate (R10049, EC 2.2.1.11). Catalysed by fructose-bisphosphate aldolase / 6-deoxy-5-ketofructose 1-phosphate synthase: Elen_2983.
- D-Fructose 1-phosphate => 6-Deoxy-5-ketofructose 1-phosphate. Methylglyoxal + D-Fructose 1-phosphate <=> D-Glyceraldehyde + 6-Deoxy-5-ketofructose 1-phosphate (R10050, EC 2.2.1.11). Catalysed by fructose-bisphosphate aldolase / 6-deoxy-5-ketofructose 1-phosphate synthase: Elen_2983.
